Gottfriedia acidiceleris LH14
=============================

Carbohydrate-active enzymes of this genome, by CAZy family (locus or protein name [GenBank protein]).
Taxonomy ID: 371036
Lineage: cellular organisms; Bacteria; Bacillati; Bacillota; Bacilli; Caryophanales; Bacillaceae; Gottfriedia
Glycoside Hydrolases (GH) in 38 proteins; GlycosylTransferases (GT) in 51 proteins; Carbohydrate Esterases (CE) in 11 proteins; Carbohydrate-Binding Modules (CBM) in 15 proteins

GH1 (1): MY490_13620 [UPM52868.1]
GH2 (1): MY490_04230 [UPM55060.1]
GH3 (2): MY490_07115 (NagZ) [UPM55597.1]; MY490_11145 (NagZ) [UPM56348.1]
GH4 (4): MY490_02900 [UPM54837.1]; MY490_01795 [UPM54634.1]; MY490_03005 [UPM54857.1]; MY490_20110 [UPM54019.1]
GH13 (8): MY490_16925 [UPM53460.1]; MY490_16930 [UPM53461.1]; MY490_13900 [UPM52918.1]; MY490_14850 [UPM53088.1]; MY490_18830 [UPM53808.1]; MY490_21620 (TreC) [UPM54303.1]; MY490_03800 (PulA) [UPM54982.1]; MY490_18110 [UPM53674.1]
GH18 (1): MY490_08595 [UPM55872.1]
GH18+CBM5+CBM5 (1): MY490_02370 [UPM54738.1]
GH23 (1): MY490_20765 [UPM56567.1]
GH36 (1): MY490_09540 [UPM56053.1]
GH38 (1): MY490_11690 [UPM52507.1]
GH43 (1): MY490_04220 [UPM55058.1]
GH65 (2): MY490_18795 [UPM53802.1]; MY490_03125 [UPM54878.1]
GH73 (2): MY490_13170 [UPM52781.1]; MY490_20760 [UPM54142.1]
GH170 (4): MY490_14125 [UPM52958.1]; MY490_03105 [UPM54874.1]; MY490_01750 [UPM54625.1]; MY490_02985 [UPM54853.1]
GHnc (4): MY490_03945 [UPM55008.1]; MY490_03650 [UPM54956.1]; MY490_06520 [UPM55487.1]; MY490_20615 [UPM54114.1]
GT1 (1): MY490_06905 [UPM55560.1]
GT2 (19): MY490_08075 [UPM55775.1]; MY490_20860 [UPM54160.1]; MY490_20930 [UPM54173.1]; MY490_02505 [UPM54763.1]; MY490_09550 [UPM56054.1]; MY490_04730 [UPM55149.1]; MY490_02535 [UPM54769.1]; MY490_02510 [UPM54764.1]; MY490_02600 [UPM54781.1]; MY490_04725 [UPM55148.1]; MY490_20865 [UPM54161.1]; MY490_05350 [UPM55267.1]; MY490_21545 [UPM54292.1]; MY490_02365 [UPM54737.1]; MY490_02865 [UPM54831.1]; MY490_04735 [UPM55150.1]; MY490_02415 [UPM54747.1]; MY490_11205 [UPM56360.1]; MY490_10900 [UPM56300.1]
GT4 (14): MY490_16110 [UPM53318.1]; MY490_16090 [UPM53314.1]; MY490_20890 [UPM54166.1]; MY490_20875 [UPM54163.1]; MY490_02525 [UPM54767.1]; MY490_20940 [UPM54175.1]; MY490_20880 [UPM54164.1]; MY490_20935 [UPM54174.1]; MY490_02530 [UPM54768.1]; MY490_03695 [UPM54964.1]; MY490_02425 [UPM54749.1]; MY490_20885 [UPM54165.1]; MY490_09175 (BshA) [UPM55985.1]; MY490_20870 [UPM54162.1]
GT5 (1): MY490_03520 (GlgA) [UPM54930.1]
GT28 (3): MY490_12735 [UPM52699.1]; MY490_11850 (fragment) [UPM52535.1]; MY490_15140 (MurG) [UPM53143.1]
GT35 (1): MY490_03525 [UPM54931.1]
GT51 (5): MY490_17100 [UPM53493.1]; MY490_09240 [UPM55998.1]; MY490_21460 [UPM54277.1]; MY490_19300 [UPM53879.1]; MY490_10975 [UPM56314.1]
GT101 (1): MY490_20855 [UPM54159.1]
GT119 (3): MY490_15145 (SpovE) [UPM56503.1]; MY490_15380 [UPM53187.1]; MY490_16730 [UPM53425.1]
GT122 (1): MY490_20925 [UPM54172.1]
GTnc (2): MY490_02485 [UPM54759.1]; MY490_02420 [UPM54748.1]
CE4 (7): MY490_14470 [UPM53018.1]; MY490_11845 [UPM52534.1]; MY490_20295 [UPM54053.1]; MY490_00935 (PdaB) [UPM54513.1]; MY490_02595 (PdaA) [UPM54780.1]; MY490_08195 [UPM55796.1]; MY490_02055 [UPM54678.1]
CE7 (1): MY490_11680 [UPM52505.1]
CE9 (2): MY490_15700 (NagA) [UPM53242.1]; MY490_21780 (NagA) [UPM54333.1]
CE14 (1): MY490_09170 (Bshb1) (fragment) [UPM56455.1]
CBM6 (1): MY490_11020 [UPM56323.1]
CBM32 (1): MY490_11025 [UPM56324.1]
CBM34+GH13 (1): MY490_14875 [UPM53093.1]
CBM34+GH13+CBM20 (1): MY490_02630 [UPM54787.1]
CBM48+GH13 (1): MY490_03505 (GlgB) [UPM54927.1]
CBM50 (6): MY490_12070 [UPM52577.1]; MY490_02290 [UPM54723.1]; MY490_05410 [UPM55279.1]; MY490_08960 [UPM55944.1]; MY490_05270 [UPM55252.1]; MY490_11190 [UPM56357.1]
CBM50+CBM50 (1): MY490_06925 [UPM55564.1]
CBM50+CBM50+GH18 (1): MY490_12995 [UPM52749.1]